# Starch and sucrose metabolism - Mycobacterium kansasii ATCC 12478
KEGG pathway mkn00500
Organism: Mycobacterium kansasii ATCC 12478 (Prokaryotes > Bacteria > Actinomycetota > Mycobacterium)
Derived from the reference map by orthology, which does not show that the pathway is active here.
Only part of this genome's gene assignments is listed here.
Class: Metabolism > Carbohydrate metabolism

Glycogen biosynthesis, glucose-1P => glycogen/starch (module M00854, complete in this genome)
1) D-Glucose 1-phosphate => UDP-glucose. UTP + D-Glucose 1-phosphate <=> Diphosphate + UDP-glucose (R00289, EC 2.7.7.9). Catalysed by UTP--glucose-1-phosphate uridylyltransferase: MKAN_08825.
2) UDP-glucose => Amylose. UDP-glucose + Amylose <=> UDP + Amylose (R00292, EC 2.4.1.11). Catalysed by glycogen synthase: MKAN_23360.
3) From the substrate of step 1: D-Glucose 1-phosphate => ADP-glucose. ATP + D-Glucose 1-phosphate <=> Diphosphate + ADP-glucose (R00948, EC 2.7.7.27). Catalysed by glucose-1-phosphate adenylyltransferase: MKAN_06985.
4) ADP-glucose => Amylose. Reaction R02421.
5) Amylose <=> Starch (R02110, EC 2.4.1.18). Catalysed by 1,4-alpha-glucan branching enzyme: MKAN_06255; 1,4-alpha-glucan branching enzyme: MKAN_23365.

Trehalose biosynthesis, D-glucose-1P => trehalose (module M00565, partly present)
1) D-Glucose 1-phosphate => ADP-glucose. Reaction R00948 (MKAN_06985), as in step 3 of module M00854.
2) ADP-glucose => Amylose. Reaction R02421.
3) Amylose => Starch. Reaction R02110 (MKAN_06255, MKAN_23365), as in step 5 of module M00854.
4) Starch => Maltodextrin. Starch + n H2O <=> (n+1) Maltodextrin (R11261, EC 3.2.1.68). Catalysed by isoamylase: MKAN_04290, MKAN_27750.
5) Maltodextrin <=> 1-alpha-D-[(1->4)-alpha-D-Glucosyl](n-1)-alpha-D-glucopyranoside (R01824, EC 5.4.99.15). Catalysed by (1->4)-alpha-D-glucan 1-alpha-D-glucosylmutase: MKAN_27745.
6) 1-alpha-D-[(1->4)-alpha-D-Glucosyl](n-1)-alpha-D-glucopyranoside => alpha,alpha-Trehalose. 1-alpha-D-[(1->4)-alpha-D-Glucosyl](n-1)-alpha-D-glucopyranoside + H2O <=> alpha,alpha-Trehalose + Maltodextrin (R11256, EC 3.2.1.141). Catalysed by maltooligosyltrehalose trehalohydrolase: MKAN_27740.

Glycogen degradation, glycogen => glucose-6P (module M00855, partly present)
1) Starch => D-Glucose 1-phosphate. Starch + Orthophosphate <=> Amylose + D-Glucose 1-phosphate (R02111, EC 2.4.1.1). Catalysed by glycogen phosphorylase: MKAN_06245, MKAN_28780; 4-alpha-glucanotransferase: MKAN_00150.
2) D-Glucose 1-phosphate <=> D-Glucose 6-phosphate (R08639, EC 5.4.2.2). Catalysed by phosphoglucomutase: MKAN_22765.

Further reactions
* D-Glucose 1-phosphate => CDP-glucose. CTP + D-Glucose 1-phosphate <=> Diphosphate + CDP-glucose (R00956, EC 2.7.7.33). Catalysed by glucose-1-phosphate cytidylyltransferase: MKAN_27440.
* D-Glucose => D-Glucose 6-phosphate. ATP + D-Glucose <=> ADP + D-Glucose 6-phosphate (R00299, EC 2.7.1.2). Catalysed by glucokinase: MKAN_19435.
* alpha,alpha-Trehalose => D-Glucose. alpha,alpha-Trehalose + H2O <=> 2 D-Glucose (R00010, EC 3.2.1.28). Catalysed by alpha,alpha-trehalase: MKAN_27030; alpha,alpha-trehalase: MKAN_05040, MKAN_08935.
* D-Glucose 6-phosphate <=> D-Fructose 6-phosphate (R00771, EC 5.3.1.9). Catalysed by glucose-6-phosphate isomerase: pgi (MKAN_09025).
* UDP-glucose + D-Glucose 6-phosphate => alpha,alpha'-Trehalose 6-phosphate. UDP-glucose + alpha-D-Glucose 6-phosphate <=> UDP + alpha,alpha'-Trehalose 6-phosphate (R02737, EC 2.4.1.15). Catalysed by trehalose 6-phosphate synthase: MKAN_11580.
* alpha,alpha'-Trehalose 6-phosphate => alpha,alpha-Trehalose. alpha,alpha'-Trehalose 6-phosphate + H2O <=> alpha,alpha-Trehalose + Orthophosphate (R02778, EC 3.1.3.12). Catalysed by trehalose 6-phosphate phosphatase: MKAN_20450.
* D-Glucose 1-phosphate + ADP-glucose => alpha-Maltose 1-phosphate. ADP-glucose + D-Glucose 1-phosphate <=> ADP + alpha-Maltose 1-phosphate (R11530, EC 2.4.1.342). Catalysed by alpha-maltose-1-phosphate synthase: MKAN_06990.
* alpha-Maltose 1-phosphate => Amylose. alpha-Maltose 1-phosphate + Amylose(n) <=> Orthophosphate + Amylose(n+2) (R09994, EC 2.4.99.16). Catalysed by starch synthase (maltosyl-transferring): MKAN_06250.
* Cellobiose => D-Glucose. Cellobiose + H2O <=> 2 D-Glucose (R00306, EC 3.2.1.21). Catalysed by beta-glucosidase: MKAN_16350, MKAN_28750.
* Cellulose => Cellodextrin. Cellulose + H2O <=> Cellulose + Cellodextrin (R11307, EC 3.2.1.4). Catalysed by endoglucanase: MKAN_15225.
* Cellodextrin => Cellobiose + D-Glucose. Cellodextrin + (n-2) H2O <=> (n-2) D-Glucose + Cellobiose (R02887, EC 3.2.1.21). Catalysed by beta-glucosidase: MKAN_16350, MKAN_28750.
* Cellodextrin <=> Cellobiose (R11308, EC 3.2.1.4). Catalysed by endoglucanase: MKAN_15225.
* Starch <=> Dextrin + Maltose (R02112, EC 3.2.1.1). Catalysed by maltose alpha-D-glucosyltransferase / alpha-amylase: MKAN_15865.
* Maltose => D-Glucose. Maltose + H2O <=> 2 D-Glucose (R00028, EC 3.2.1.20). Catalysed by alpha-glucosidase: MKAN_05510.
* Maltose <=> alpha,alpha-Trehalose (R01557, EC 5.4.99.16). Catalysed by maltose alpha-D-glucosyltransferase / alpha-amylase: MKAN_15865.
* Maltose => D-Glucose + Amylose. Amylose + n D-Glucose <=> n Maltose (R05196, EC 2.4.1.25). Catalysed by 4-alpha-glucanotransferase: MKAN_00150.
* Maltose => alpha-Maltose 1-phosphate. ATP + Maltose <=> ADP + alpha-Maltose 1-phosphate (R09945, EC 2.7.1.175). Catalysed by maltokinase: MKAN_15870.
* Maltodextrin => Maltose. Maltodextrin + H2O <=> Maltose (R11262, EC 3.2.1.1). Catalysed by maltose alpha-D-glucosyltransferase / alpha-amylase: MKAN_15865.
* Sucrose => D-Glucose + D-Fructose. Sucrose + H2O <=> D-Fructose + D-Glucose (R00801, EC 3.2.1.20). Catalysed by alpha-glucosidase: MKAN_05510.
* beta-D-Glucoside => D-Glucose. beta-D-Glucoside + H2O <=> D-Glucose + ROH (R03527, EC 3.2.1.21). Catalysed by beta-glucosidase: MKAN_16350, MKAN_28750.

Modules complete in this genome
* Glycogen biosynthesis, glucose-1P => glycogen/starch (M00854)
